Pentose phosphate pathway in Trichoderma guizhouense

Class: Carbohydrate degradation. Proteins placed by automatic annotation (unreviewed entries).

Sub-pathway: D-ribose 5-phosphate from D-ribulose 5-phosphate (non-oxidative stage)
Step 1 of 1: ribose-5-phosphate isomerase (EC 5.3.1.6). Genes: A0O28_0097290 (A0A1T3CFN9)
  aldehydo-D-ribose 5-phosphate = D-ribulose 5-phosphate [RHEA:14657]

Sub-pathway: D-glyceraldehyde 3-phosphate and beta-D-fructose 6-phosphate from D-ribose 5-phosphate and D-xylulose 5-phosphate (non-oxidative stage)
Step 2 of 3: transaldolase (EC 2.2.1.2). Genes: A0O28_0083130 (A0A1T3CKG2), A0O28_0029660 (A0A1T3CU79)
  D-sedoheptulose 7-phosphate + D-glyceraldehyde 3-phosphate = D-erythrose 4-phosphate + beta-D-fructose 6-phosphate [RHEA:17053]

Sub-pathway: D-ribulose 5-phosphate from D-glucose 6-phosphate (oxidative stage)
Step 1 of 3: glucose-6-phosphate dehydrogenase (NADP(+)) (EC 1.1.1.49); glucose-6-phosphate dehydrogenase [NAD(P)(+)] (EC 1.1.1.363). Genes: A0O28_0051450 (A0A1T3CEE0)
  D-glucose 6-phosphate + NADP(+) = 6-phospho-D-glucono-1,5-lactone + NADPH + H(+) [RHEA:15841]
Step 2 of 3: 6-phosphogluconolactonase (EC 3.1.1.31). Genes: A0O28_0033940 (A0A1T3CMG4)
  6-phospho-D-glucono-1,5-lactone + H2O = 6-phospho-D-gluconate + H(+) [RHEA:12556]
Step 3 of 3: phosphogluconate dehydrogenase (NADP(+)-dependent, decarboxylating) (EC 1.1.1.44). Genes: A0O28_0112050 (A0A1T3C4U0), A0O28_0085050 (A0A1T3CP60)
  6-phospho-D-gluconate + NADP(+) = D-ribulose 5-phosphate + CO2 + NADPH [RHEA:10116]

Sub-pathway: D-xylulose 5-phosphate from D-ribulose 5-phosphate (non-oxidative stage)
Step 1 of 1: ribulose-phosphate 3-epimerase (EC 5.1.3.1). Genes: A0O28_0070200 (A0A1T3D0P5)
  D-ribulose 5-phosphate = D-xylulose 5-phosphate [RHEA:13677]
